Organism: Beauveria bassiana ARSEF 2860. Proteins placed by automatic annotation (unreviewed entries).

Other members. Genes: BBA_04579 (J4KP10), BBA_01354 (J4KQL0), BBA_01394 (J4KQL8), BBA_00604 (J4KRH7), BBA_07027 (J4UJH0), BBA_07050 (J4W0J1), BBA_06782 (J4W1P1), BBA_06389 (J4W311), BBA_05301 (J4W6F6), BBA_02285 (J4WHC3), BBA_01375 (J4WHR5), BBA_08714 (J5J7I8), BBA_08547 (J5J7S9), BBA_03847 (J5JQH6), BBA_03388 (J5JRL7)

Pathway: glycosylphosphatidylinositol-anchor biosynthesis (glycolipid biosynthesis) in Beauveria bassiana ARSEF 2860.
